UBXN8: predicted functional interactions
Reactome functional interaction network. Organism: Homo sapiens.

UBXN8 has a predicted functional interaction (classifier score) with DERL1 (0.89), DERL3 (0.88), NPLOC4 (0.96), RHBDD2 (0.89), SEC61B (0.89), SEL1L (0.90), UFD1 (0.89), VCP (0.89).